# Solute transport > carrier-mediated transport > DMT superfamily > NST-TPT group > nucleotide sugar transporter (UTR1/5)

Organism: Physcomitrium patens
Source: MapMan bin assignment (PLAZA 5.0)

Genes assigned to this bin (6):
- LOC112277047 (UDP-galactose/UDP-glucose transporter 4-like)
- LOC112278910 (UDP-galactose/UDP-glucose transporter 3)
- LOC112278920 (UDP-galactose/UDP-glucose transporter 3)
- LOC112291772 (UDP-galactose/UDP-glucose transporter 5B)
- Pp3c11_9530
- Pp3c8_12150

Identifier: 24.2.1.1.5
Parent bin: Solute transport > carrier-mediated transport > DMT superfamily > NST-TPT group
